Mycobactin biosynthesis in Enemella evansiae

Class: Siderophore biosynthesis. Proteins placed by automatic annotation (unreviewed entries).

Other members. Genes: CGZ94_00310 (A0A255GPS0)
